# Biosynthesis of various siderophores - Pseudomonas umsongensis
KEGG pathway pum00975
Organism: Pseudomonas umsongensis (Prokaryotes > Bacteria > other Gammaproteobacteria > Pseudomonas)
Genes are placed on KEGG's reference pathway by orthology. The organism may not use every step.
Only part of this genome's gene assignments is listed here.
Class: Metabolism > Biosynthesis of other secondary metabolites

[Reactions]
- N6-Hydroxy-L-lysine => N6-Acetyl-N6-hydroxy-L-lysine. Acetyl-CoA + N6-Hydroxy-L-lysine <=> CoA + N6-Acetyl-N6-hydroxy-L-lysine (R03168, EC 2.3.1.102). Catalysed by acetyl CoA:N6-hydroxylysine acetyl transferase: HGP31_23150.
- Links L-Aspartate 4-semialdehyde and L-2,4-Diaminobutanoate. L-Glutamate + L-Aspartate 4-semialdehyde <=> 2-Oxoglutarate + L-2,4-Diaminobutanoate (R06977, EC 2.6.1.76). Catalysed by diaminobutyrate-2-oxoglutarate transaminase: HGP31_22425.

[Other genes on the map]
- HGP31_22075: SidA/IucD/PvdA family monooxygenase [K10531; EC 1.14.13.195, 1.14.13.196]
